Fructose and mannose metabolism - Hydrogenophaga taeniospiralis
KEGG pathway htn00051
Organism: Hydrogenophaga taeniospiralis (Prokaryotes > Bacteria > Betaproteobacteria > Hydrogenophaga)
Genes are placed on KEGG's reference pathway by orthology. The organism may not use every step.
Class: Metabolism > Carbohydrate metabolism

GDP-Man biosynthesis, Fru-6P => GDP-Man (module M01000, complete in this genome)
1) D-Fructose 6-phosphate <=> D-Mannose 6-phosphate. D-Mannose 6-phosphate <=> D-Fructose 6-phosphate (R00772, EC 5.3.1.8). Catalysed by mannose-1-phosphate guanylyltransferase / mannose-6-phosphate isomerase: KI616_08780, KI616_15175, KI616_26130.
2) D-Mannose 6-phosphate <=> D-Mannose 1-phosphate (R01818, EC 5.4.2.8). Catalysed by phosphomannomutase: KI616_08345.
3) D-Mannose 1-phosphate => GDP-mannose. GTP + D-Mannose 1-phosphate <=> Diphosphate + GDP-mannose (R00885, EC 2.7.7.13). Catalysed by mannose-1-phosphate guanylyltransferase / mannose-6-phosphate isomerase: KI616_08780, KI616_15175, KI616_26130.

GDP-L-Fuc biosynthesis, GDP-Man => GDP-L-Fuc (module M01016, complete in this genome)
1) GDP-mannose => GDP-4-dehydro-6-deoxy-D-mannose. GDP-mannose <=> GDP-4-dehydro-6-deoxy-D-mannose + H2O (R00888, EC 4.2.1.47). Catalysed by GDPmannose 4,6-dehydratase: gmd (KI616_15185).
2) GDP-4-dehydro-6-deoxy-D-mannose => GDP-L-fucose. GDP-L-fucose + NADP+ <=> GDP-4-dehydro-6-deoxy-D-mannose + NADPH + H+ (R05692, EC 1.1.1.271). Catalysed by GDP-L-fucose synthase: KI616_15155, KI616_15170, KI616_15180.

Further reactions
  D-Fructose => D-Fructose 6-phosphate. ATP + D-Fructose <=> ADP + D-Fructose 6-phosphate (R00760, EC 2.7.1.4). Catalysed by fructokinase: KI616_16935.
  D-Fructose 6-phosphate => D-Fructose 1,6-bisphosphate. ATP + D-Fructose 6-phosphate <=> ADP + D-Fructose 1,6-bisphosphate (R00756, EC 2.7.1.11). Catalysed by 6-phosphofructokinase 2: KI616_26545; ATP-dependent phosphofructokinase / diphosphate-dependent phosphofructokinase: KI616_22650.
  D-Fructose 1,6-bisphosphate => D-Fructose 6-phosphate. D-Fructose 1,6-bisphosphate + H2O <=> D-Fructose 6-phosphate + Orthophosphate (R00762, EC 3.1.3.11). Catalysed by fructose-1,6-bisphosphatase I / sedoheptulose-1,7-bisphosphatase: KI616_20240; fructose-1,6-bisphosphatase I: KI616_08190.
  D-Fructose 6-phosphate <=> D-Fructose 1,6-bisphosphate. Diphosphate + D-Fructose 6-phosphate <=> Orthophosphate + D-Fructose 1,6-bisphosphate (R00764, EC 2.7.1.90). Catalysed by ATP-dependent phosphofructokinase / diphosphate-dependent phosphofructokinase: KI616_22650.
  D-Fructose 1,6-bisphosphate <=> D-Glyceraldehyde 3-phosphate. D-Fructose 1,6-bisphosphate <=> Glycerone phosphate + D-Glyceraldehyde 3-phosphate (R01068, EC 4.1.2.13). Catalysed by fructose-bisphosphate aldolase, class II: fba (KI616_20210), fba (KI616_25515).
  D-Glyceraldehyde 3-phosphate <=> Glycerone phosphate (R01015, EC 5.3.1.1). Catalysed by triosephosphate isomerase (TIM): tpiA (KI616_18850).
  D-Fructose 1-phosphate <=> Glycerone phosphate + D-Glyceraldehyde (R02568, EC 4.1.2.13). Catalysed by fructose-bisphosphate aldolase, class II: fba.
  D-Mannose => D-Mannose 6-phosphate. Protein N(pi)-phospho-L-histidine + D-Mannose <=> Protein histidine + D-Mannose 6-phosphate (R02630, EC 2.7.1.191). Catalysed by mannose PTS system EIIA component: KI616_02245.
  Mannitol <=> D-Fructose. Mannitol + NAD+ <=> D-Fructose + NADH + H+ (R00868, EC 1.1.1.11). Catalysed by D-arabinitol 4-dehydrogenase: KI616_17205.

Modules complete in this genome
  GDP-L-Fuc biosynthesis, GDP-Man => GDP-L-Fuc (M01016)
  GDP-Man biosynthesis, Fru-6P => GDP-Man (M01000)
